A KEGG organism pathway
Organism: Flavobacterium cupriresistens (Prokaryotes > Bacteria > Bacteroidota > Flavobacterium)
Derived from the reference map by orthology, which does not show that the pathway is active here.

Reaction sequence 1 (genes listed for only part of it):
(1) Propanoyl-CoA => (S)-Methylmalonyl-CoA. Reaction R01859. No gene is listed for this step.
(2) (S)-Methylmalonyl-CoA <=> (R)-Methylmalonyl-CoA. (R)-Methylmalonyl-CoA <=> (S)-Methylmalonyl-CoA (R02765, EC 5.1.99.1). Catalysed by methylmalonyl-CoA/ethylmalonyl-CoA epimerase: mce (LNP23_03190).
(3) (R)-Methylmalonyl-CoA <=> Succinyl-CoA (R00833, EC 5.4.99.2). Catalysed by methylmalonyl-CoA mutase: LNP23_00045, scpA (LNP23_00050).

Further reactions:
  L-Leucine <=> 4-Methyl-2-oxopentanoate. L-Leucine + 2-Oxoglutarate <=> 4-Methyl-2-oxopentanoate + L-Glutamate (R01090, EC 2.6.1.42). Catalysed by branched-chain amino acid aminotransferase: LNP23_00800, LNP23_20735.
  4-Methyl-2-oxopentanoate + Thiamin diphosphate => 3-Methyl-1-hydroxybutyl-ThPP. 4-Methyl-2-oxopentanoate + Thiamin diphosphate <=> 3-Methyl-1-hydroxybutyl-ThPP + CO2 (R07601, EC 1.2.4.4). Catalysed by 2-oxoisovalerate dehydrogenase E1 component: LNP23_15870.
  3-Methyl-1-hydroxybutyl-ThPP + Enzyme N6-(lipoyl)lysine <=> [Dihydrolipoyllysine-residue (2-methylpropanoyl)transferase] S-(3-methylbutanoyl)dihydrolipoyllysine + Thiamin diphosphate (R07602, EC 1.2.4.4). Catalysed by 2-oxoisovalerate dehydrogenase E1 component: LNP23_15870.
  Enzyme N6-(dihydrolipoyl)lysine => Enzyme N6-(lipoyl)lysine. Enzyme N6-(dihydrolipoyl)lysine + NAD+ <=> Enzyme N6-(lipoyl)lysine + NADH + H+ (R07618, EC 1.8.1.4). Catalysed by dihydrolipoyl dehydrogenase: lpdA (LNP23_11135), lpdA (LNP23_20240).
  3-Methylcrotonyl-CoA => 3-Methylglutaconyl-CoA. ATP + 3-Methylcrotonyl-CoA + HCO3- <=> ADP + Orthophosphate + 3-Methylglutaconyl-CoA (R04138, EC 6.4.1.4). Catalysed by 3-methylcrotonyl-CoA carboxylase beta subunit: LNP23_13310.
  (S)-3-Hydroxy-3-methylglutaryl-CoA => Acetoacetate. (S)-3-Hydroxy-3-methylglutaryl-CoA <=> Acetyl-CoA + Acetoacetate (R01360, EC 4.1.3.4). Catalysed by hydroxymethylglutaryl-CoA lyase: LNP23_11535.
  L-Leucine <=> 4-Methyl-2-oxopentanoate. L-Leucine + H2O + NAD+ <=> 4-Methyl-2-oxopentanoate + Ammonia + NADH + H+ (R01088, EC 1.4.1.9). Catalysed by leucine dehydrogenase: LNP23_11485.
  3-Methyl-2-oxobutanoic acid + Thiamin diphosphate => 2-Methyl-1-hydroxypropyl-ThPP. 3-Methyl-2-oxobutanoic acid + Thiamin diphosphate <=> 2-Methyl-1-hydroxypropyl-ThPP + CO2 (R07599, EC 1.2.4.4). Catalysed by 2-oxoisovalerate dehydrogenase E1 component: LNP23_15870.
  2-Methyl-1-hydroxypropyl-ThPP + Enzyme N6-(lipoyl)lysine <=> [Dihydrolipoyllysine-residue (2-methylpropanoyl)transferase] S-(2-methylpropanoyl)dihydrolipoyllysine + Thiamin diphosphate (R07600, EC 1.2.4.4). Catalysed by 2-oxoisovalerate dehydrogenase E1 component: LNP23_15870.
  (S)-3-Methyl-2-oxopentanoic acid + Thiamin diphosphate => 2-Methyl-1-hydroxybutyl-ThPP. (S)-3-Methyl-2-oxopentanoic acid + Thiamin diphosphate <=> 2-Methyl-1-hydroxybutyl-ThPP + CO2 (R07603, EC 1.2.4.4). Catalysed by 2-oxoisovalerate dehydrogenase E1 component: LNP23_15870.
  Enzyme N6-(lipoyl)lysine + 2-Methyl-1-hydroxybutyl-ThPP => [Dihydrolipoyllysine-residue (2-methylpropanoyl)transferase] S-(2-methylbutanoyl)dihydrolipoyllysine + Thiamin diphosphate. 2-Methyl-1-hydroxybutyl-ThPP + Enzyme N6-(lipoyl)lysine <=> [Dihydrolipoyllysine-residue (2-methylpropanoyl)transferase] S-(2-methylbutanoyl)dihydrolipoyllysine + Thiamin diphosphate (R07604, EC 1.2.4.4). Catalysed by 2-oxoisovalerate dehydrogenase E1 component: LNP23_15870.
  2-Methylacetoacetyl-CoA => Propanoyl-CoA + Acetyl-CoA. Propanoyl-CoA + Acetyl-CoA <=> CoA + 2-Methylacetoacetyl-CoA (R00927, EC 2.3.1.16). Catalysed by acetyl-CoA acyltransferase: LNP23_20650.
  Acetyl-CoA <=> Acetoacetyl-CoA. 2 Acetyl-CoA <=> CoA + Acetoacetyl-CoA (R00238, EC 2.3.1.16, 2.3.1.9). Catalysed by acetyl-CoA C-acetyltransferase: LNP23_14740, LNP23_19675; acetyl-CoA acyltransferase: LNP23_20650.
  Acetyl-CoA + Acetoacetyl-CoA => (S)-3-Hydroxy-3-methylglutaryl-CoA. (S)-3-Hydroxy-3-methylglutaryl-CoA + CoA <=> Acetyl-CoA + H2O + Acetoacetyl-CoA (R01978, EC 2.3.3.10). Catalysed by hydroxymethylglutaryl-CoA synthase: LNP23_03295.
  (S)-Methylmalonate semialdehyde => Methylmalonate. (S)-Methylmalonate semialdehyde + NAD+ + H2O <=> Methylmalonate + NADH + H+ (R03869, EC 1.2.1.3). Catalysed by aldehyde dehydrogenase (NAD+): LNP23_20410.
  Acetoacetate <=> Acetoacetyl-CoA. Succinyl-CoA + Acetoacetate <=> Succinate + Acetoacetyl-CoA (R00410, EC 2.8.3.5). Catalysed by 3-oxoacid CoA-transferase subunit A: LNP23_04190; 3-oxoacid CoA-transferase subunit B: LNP23_04185.
  L-Valine <=> 3-Methyl-2-oxobutanoic acid. L-Valine + 2-Oxoglutarate <=> 3-Methyl-2-oxobutanoic acid + L-Glutamate (R01214, EC 2.6.1.42). Catalysed by branched-chain amino acid aminotransferase: LNP23_00800, LNP23_20735.
  L-Valine <=> 3-Methyl-2-oxobutanoic acid. L-Valine + H2O + NAD+ <=> 3-Methyl-2-oxobutanoic acid + Ammonia + NADH + H+ (R01434, EC 1.4.1.9). Catalysed by leucine dehydrogenase: LNP23_11485.
  L-Isoleucine <=> (S)-3-Methyl-2-oxopentanoic acid. L-Isoleucine + 2-Oxoglutarate <=> (S)-3-Methyl-2-oxopentanoic acid + L-Glutamate (R02199, EC 2.6.1.42). Catalysed by branched-chain amino acid aminotransferase: LNP23_00800, LNP23_20735.

This pathway is Valine, leucine and isoleucine degradation - Flavobacterium cupriresistens.
KEGG pathway fcg00280
Class: Metabolism > Amino acid metabolism
